brassinolide biosynthesis I

Organism: Solanum lycopersicum
Source: TomatoCyc table of 20230103 (computationally predicted pathway/genome database)

Reactions in order:
1. campesterol => campest-4-en-3β-ol (EC 5.3.3.1; RXN-709)
   no enzyme is linked to this step in the database
2. campest-4-en-3β-ol + NAD+ => campest-4-en-3-one + NADH + H+ (EC 1.1.1.357; RXN-710)
   no enzyme is linked to this step in the database
3. H+ + campest-4-en-3-one + NADPH => (5α)-campestan-3-one + NADP+ (EC 1.3.1; RXN-711)
   no enzyme is linked to this step in the database
4. (5α)-campestan-3-one + a reduced two electron carrier => campestanol + an oxidized electron carrier (EC 1.1; RXN-712)
   no enzyme is linked to this step in the database
5. H+ + campestanol + dioxygen + NADPH => 6-deoxocathasterone + H2O + NADP+ (EC 1.14.13; RXN-773)
   enzyme: campestanol hydroxylase, encoded by Solyc02g093540.4, Solyc07g056160.4
6. 6-deoxocathasterone + dioxygen + a reduced two electron carrier => 6-deoxoteasterone + H2O + an oxidized electron carrier (EC 1.14.99; RXN-774)
   enzyme: 6-deoxocathasterone hydroxylase, encoded by Solyc06g051750.3
7. 6-deoxoteasterone + an oxidized electron carrier => 3-dehydro-6-deoxoteasterone + a reduced two electron carrier (EC 1.1; RXN-775)
   no enzyme is linked to this step in the database
8. 3-dehydro-6-deoxoteasterone + a reduced two electron carrier => 6-deoxotyphasterol + an oxidized electron carrier (EC 1.1; RXN-776)
   no enzyme is linked to this step in the database
9. 6-deoxotyphasterol + dioxygen + a reduced [NADPH-hemoprotein reductase] => 6-deoxocastasterone + H2O + an oxidized [NADPH-hemoprotein reductase] (EC 1.14.14; RXN-777)
   enzyme: 6-deoxotyphasterol C-23 hydroxylase, encoded by Solyc02g084740.4
10. 6-deoxocastasterone + dioxygen + NADPH + H+ => 6α-hydroxy-castasterone + H2O + NADP+ (EC 1.14.13; RXN-778)
   no enzyme is linked to this step in the database
11. 6α-hydroxy-castasterone + NADP+ => castasterone + NADPH + H+ (EC 1.1.1; RXN-779)
   enzyme: castasterone synthase, encoded by CYP85A3, Solyc02g065750.3, Solyc02g065753.1, Solyc02g089160.3
12. 6-deoxotyphasterol + dioxygen + NADPH + H+ => 6-hydroxytyphasterol + H2O + NADP+ (EC 1.14.13; RXN-4241)
   no enzyme is linked to this step in the database
   follows step 8
13. 6-hydroxytyphasterol + NADP+ => typhasterol + NADPH + H+ (EC 1.1.1; RXN-16171)
   no enzyme is linked to this step in the database
14. 3-dehydro-6-deoxoteasterone + dioxygen + NADPH + H+ => 3-dehydro-6-hydroxyteasterone + H2O + NADP+ (EC 1.14.13; RXN-11535)
   no enzyme is linked to this step in the database
   follows step 7
15. 3-dehydro-6-hydroxyteasterone + NADP+ => 3-dehydroteasterone + NADPH + H+ (EC 1.1.1; RXN-16173)
   no enzyme is linked to this step in the database
16. 6-deoxoteasterone + dioxygen + NADPH + H+ => 6-hydroxyteasterone + H2O + NADP+ (EC 1.14.13; RXN-11536)
   no enzyme is linked to this step in the database
   follows step 6
17. 6-hydroxyteasterone + NADP+ => teasterone + NADPH + H+ (EC 1.1.1; RXN-16172)
   no enzyme is linked to this step in the database
18. campestanol + dioxygen + a reduced two electron carrier => (6α)-hydroxycampestanol + H2O + an oxidized electron carrier (EC 1.14.99; RXN-713)
   no enzyme is linked to this step in the database
   follows step 4
19. (6α)-hydroxycampestanol + an oxidized electron carrier => 6-oxocampestanol + a reduced two electron carrier (RXN-714)
   no enzyme is linked to this step in the database
20. H+ + 6-oxocampestanol + dioxygen + NADPH => cathasterone + H2O + NADP+ (EC 1.14.13; RXN-715)
   enzyme: 6-oxocampestanol hydroxylase, encoded by Solyc02g093540.4, Solyc07g056160.4
21. cathasterone + dioxygen + a reduced two electron carrier => teasterone + H2O + an oxidized electron carrier (EC 1.14.99; RXN-716)
   enzyme: cathasterone hydroxylase, encoded by Solyc06g051750.3
22. teasterone + an oxidized electron carrier => 3-dehydroteasterone + a reduced two electron carrier (RXN-717)
   no enzyme is linked to this step in the database
   follows step 17
23. 3-dehydroteasterone + a reduced two electron carrier => typhasterol + an oxidized electron carrier (RXN-718)
   no enzyme is linked to this step in the database
   follows step 15
24. typhasterol + dioxygen + a reduced two electron carrier => castasterone + H2O + an oxidized electron carrier (EC 1.14.99; RXN-719)
   enzyme: typhasterol C-23 hydroxylase, encoded by Solyc02g084740.4
   follows step 13
25. H+ + castasterone + NADPH + dioxygen => brassinolide + NADP+ + H2O (EC 1.14.13; RXN-720)
   enzyme: brassinolide synthase, encoded by CYP85A3, Solyc02g065750.3, Solyc02g065753.1, Solyc02g089160.3
   follows step 11

Genes (7): Solyc02g093540, CYP724B2, CYP90A5, Solyc02g084740, CYP85A3, Solyc02g065753, CYP85A1

Identifier: PWY-699
Synonyms: brassinosteroid biosynthesis - early and late C-6 oxidation pathways
Pathway class: Brassinosteroid Biosynthesis
Evidence in the reference record: experimental
References: PMID 11746219, 10982435, 11268216, 9865154, 14502988, 17138693

Summary (from the reference record of this pathway):
Brassinosteroids are steroidal hormones that regulate the growth and development of plants. Brassinosteroids are C27, C28 and C29 steroids depending on their C-24 alkyl substituents. More than 50 free, naturally occurring brassinosteroids have been identified in plants, of which brassinolide (BL) is the most biologically active C28, and together with its C28 congeners, is distributed widely in the plant kingdom [PMID 15012241]. The biosynthesis pathway of brassinolide was initially elucidated using cultured Catharanthus roseus cells. Extensive metabolic studies suggested parallel-branched brassinolide pathways, namely the early and late C-6 oxidation pathways [PMID 14502988]. It has proposed that the late C-6 oxidation pathway plays a predominant role in the light, whereas the early C-6 oxidation pathway is dominant in the dark [PMID 10982435]. Recent studies suggest that there is a crosstalk between these parallel pathways, implying that they are not totally autonomous. The operation of an early C-22 oxidation branch of the brassinosteroid biosynthetic pathway has also been demonstrated (see brassinosteroid biosynthesis II) [PMID 12376657]. Thus, brassinosteroid biosynthesis pathways are highly networked. The identification of Arabidopsis mutants defective in enzymes of the various branches of the brassinosteroids biosynthesis pathway has been instrumental in the elucidation of the many steps of the biosynthesis of those compounds. Those mutants often display a dwarf phenotype. Although the current evidence indicates that both the early and late C-6 oxidation pathways are common in the plant kingdom, as seen in plants such as rice, pea and zinnia [PMID 11161013, 12223591, 12445121], it appears that in tomato and tobacco the late C-6 oxidation pathway is predominant as endogenous brassinosteroids of these species comprise only members of this branch [PMID 11551544, 10631252, 9990098]. A putative brassinosteroid receptor has been described: BRI1 [PMID 11268216]. Although many of the genes encoding brassinosteroid biosynthetic enzymes have been cloned using brassinosteroid biosynthetic mutants, with the exception of the enzymes encoded by DWF4 and DET2, few have been expressed and purified.
